AMP biosynthesis via salvage pathway in Maribacter cobaltidurans

Class: Purine metabolism. Proteins placed by automatic annotation (unreviewed entries).

Sub-pathway: AMP from ADP
Step 1 of 1: adenylate kinase (EC 2.7.4.3). Genes: adk (CJ263_03785, A0A223V2F5)
  AMP + ATP = 2 ADP [RHEA:12973]

Sub-pathway: AMP from adenine
Step 1 of 1: adenine phosphoribosyltransferase (EC 2.4.2.7). Genes: apt (CJ263_02430, A0A223V1F9)
  AMP + diphosphate = 5-phospho-alpha-D-ribose 1-diphosphate + adenine [RHEA:16609]
